Organism: Marchantia polymorpha
Source: MapMan bin assignment (PLAZA 5.0)

Genes assigned to this bin (1):
- Mapoly0084s0075

MapMan bin: Multi-process regulation > Programmed Cell Death (PCD) system > PCD regulatory protein (CAD1)
Identifier: 27.2.11
Parent bin: Multi-process regulation > Programmed Cell Death (PCD) system
